# RNA biosynthesis > RNA polymerase III-dependent transcription > TFIIIc transcription factor complex > component TFC1/Tau95

Organism: Allium sativum
Source: MapMan bin assignment (PLAZA 5.0)

Genes assigned to this bin (1):
- Asa3G04708

Identifier: 15.4.4.1
Parent bin: RNA biosynthesis > RNA polymerase III-dependent transcription > TFIIIc transcription factor complex
